Protein modification > phosphorylation > atypical protein kinase (RIO)
Tarenaya hassleriana, MapMan bin assignment (PLAZA 5.0)

Identifier: 18.4.21
Parent bin: Protein modification > phosphorylation

Genes assigned to this bin (3):
- THA.LOC104800505
- THA.LOC104802357
- THA.LOC104827565
